Organism: Hydrogenoanaerobacterium saccharovorans. Proteins placed by automatic annotation (unreviewed entries).

Sub-pathway: L-methionine from S-methyl-5-thio-alpha-D-ribose 1-phosphate
Step 1 of 6: S-methyl-5-thioribose-1-phosphate isomerase (EC 5.3.1.23). Genes: mtnA (SAMN05216180_2029, A0A1H8BPP1)
  5-(methylsulfanyl)-alpha-D-ribose 1-phosphate = 5-(methylsulfanyl)-D-ribulose 1-phosphate [RHEA:19989]

Pathway: L-methionine biosynthesis via salvage pathway (amino-acid biosynthesis) in Hydrogenoanaerobacterium saccharovorans.
